A KEGG organism pathway
Organism: Anneissia japonica (feather star) (Eukaryotes > Animals > other Deuterostomes > Echinoderms)
Derived from the reference map by orthology, which does not show that the pathway is active here.

Reactions:
Succinate + Quinone => Fumarate + Hydroquinone. Quinone + Succinate <=> Hydroquinone + Fumarate (R02164, EC 1.3.5.1). Catalysed by succinate dehydrogenase (ubiquinone) flavoprotein subunit: 117101349; succinate dehydrogenase (ubiquinone) iron-sulfur subunit: 117100585; succinate dehydrogenase (ubiquinone) cytochrome b560 subunit: 117118746; succinate dehydrogenase (ubiquinone) membrane anchor subunit: 117111689.
Ubiquinone + NADH + H+ => Ubiquinol + NAD+. Ubiquinone + NADH + H+ + 4 H+ <=> Ubiquinol + NAD+ + 4 H+ (R11945, EC 7.1.1.2). Catalysed by NADH dehydrogenase (ubiquinone) Fe-S protein 1: 117110494; NADH dehydrogenase (ubiquinone) Fe-S protein 2: 117117200; NADH dehydrogenase (ubiquinone) Fe-S protein 3: 117119019; NADH dehydrogenase (ubiquinone) Fe-S protein 7: 117111861; NADH dehydrogenase (ubiquinone) Fe-S protein 8: 117105265; NADH dehydrogenase (ubiquinone) flavoprotein 1: 117101393; NADH dehydrogenase (ubiquinone) flavoprotein 2: 117111226.
Ubiquinone + Succinate <=> Ubiquinol + Fumarate (R13223, EC 1.3.5.1). Catalysed by succinate dehydrogenase (ubiquinone) flavoprotein subunit: 117101349; succinate dehydrogenase (ubiquinone) iron-sulfur subunit: 117100585.

Other genes on the map:
117104512: NADH dehydrogenase [ubiquinone] iron-sulfur protein 4, mitochondrial-like [K03937]
117106058: NADH dehydrogenase [ubiquinone] iron-sulfur protein 5-like [K03938]
117100218: NADH dehydrogenase [ubiquinone] iron-sulfur protein 6, mitochondrial-like [K03939]
117110876: NADH dehydrogenase [ubiquinone] 1 alpha subcomplex subunit 2-like [K03946]
117124901: NADH dehydrogenase [ubiquinone] 1 alpha subcomplex subunit 2-like [K03946]
117102903: cytochrome c oxidase subunit NDUFA4-like [K03948]
117108570: NADH dehydrogenase [ubiquinone] 1 alpha subcomplex subunit 5-like [K03949]
117117576: NADH dehydrogenase [ubiquinone] 1 alpha subcomplex subunit 6-like [K03950]
117122742: NADH dehydrogenase [ubiquinone] 1 alpha subcomplex subunit 7-like isoform X1 [K03951]
117103199: NADH dehydrogenase [ubiquinone] 1 alpha subcomplex subunit 8-like [K03952]
117113602: NADH dehydrogenase [ubiquinone] 1 alpha subcomplex subunit 9, mitochondrial-like [K03953]
117106819: NADH dehydrogenase [ubiquinone] 1 alpha subcomplex subunit 10, mitochondrial-like [K03954]
117119253: acyl carrier protein, mitochondrial-like [K03955]
117110156: uncharacterized protein LOC117110156 [K03955]
117113331: NADH dehydrogenase [ubiquinone] 1 alpha subcomplex subunit 12-like [K11352]
117108914: NADH dehydrogenase [ubiquinone] 1 alpha subcomplex subunit 13-like [K11353]
117100368: NADH dehydrogenase [ubiquinone] 1 beta subcomplex subunit 5, mitochondrial-like [K03961]
117112399: NADH dehydrogenase [ubiquinone] 1 beta subcomplex subunit 7-like [K03963]
117114254: NADH dehydrogenase [ubiquinone] 1 beta subcomplex subunit 8, mitochondrial-like [K03964]
117107256: NADH dehydrogenase [ubiquinone] 1 beta subcomplex subunit 9-like [K03965]
117118724: NADH dehydrogenase [ubiquinone] 1 beta subcomplex subunit 10-like [K03966]
117115068: NADH dehydrogenase [ubiquinone] 1 beta subcomplex subunit 11, mitochondrial-like [K11351]
117115699: internal alternative NAD(P)H-ubiquinone oxidoreductase A1, mitochondrial-like [K03885; EC 1.6.5.9]
117113151: cytochrome b-c1 complex subunit Rieske, mitochondrial-like [K00411; EC 7.1.1.8]
117124017: cytochrome c1, heme protein, mitochondrial-like [K00413]
117101591: cytochrome b-c1 complex subunit 2, mitochondrial-like [K00415]
117101023: cytochrome b-c1 complex subunit 6, mitochondrial-like isoform X1 [K00416]
117115812: cytochrome b-c1 complex subunit 8-like [K00418]
117122801: protoheme IX farnesyltransferase, mitochondrial-like [K02257; EC 2.5.1.141]
117121782: LOW QUALITY PROTEIN: cytochrome c oxidase subunit 1-like [K02256; EC 7.1.1.9]
117101215: cytochrome c oxidase subunit 5A, mitochondrial-like [K02264]
117122273: cytochrome c oxidase subunit 5B, mitochondrial-like [K02265]
117121949: cytochrome c oxidase subunit 6A, mitochondrial-like [K02266]
117101720: cytochrome c oxidase subunit 6B1-like [K02267]
117108522: cytochrome c oxidase subunit 6C-1-like [K02268]
117117475: cytochrome c oxidase assembly protein COX11, mitochondrial-like [K02258]
117111021: cytochrome c oxidase assembly protein COX15 homolog [K02259; EC 1.17.99.9]
117112180: cytochrome c, testis-specific-like [K08738]
117123384: ATP synthase subunit alpha, mitochondrial-like [K02132]
117101653: ATP synthase subunit beta, mitochondrial-like [K02133; EC 7.1.2.2]
117106164: ATP synthase subunit gamma, mitochondrial-like [K02136]
117110113: ATP synthase subunit gamma, mitochondrial-like [K02136]
117101053: ATP synthase subunit delta, mitochondrial-like [K02134]
117112624: ATP synthase subunit O, mitochondrial-like [K02137]
117105078: ATP synthase F(0) complex subunit B1, mitochondrial-like [K02127]
117103507: ATP synthase lipid-binding protein, mitochondrial-like [K02128]
117100613: ATP synthase subunit d, mitochondrial-like [K02138]
117119592: ATP synthase subunit f, mitochondrial-like [K02130]
117119043: ATP synthase subunit g, mitochondrial-like [K02140]
117101020: ATP synthase-coupling factor 6, mitochondrial-like [K02131]
117124014: V-type proton ATPase catalytic subunit A [K02145; EC 7.1.2.2]
117102610: V-type proton ATPase subunit B [K02147]
117118179: V-type proton ATPase subunit C-like [K02148]
117118183: V-type proton ATPase subunit C 1-A-like [K02148]
117111936: V-type proton ATPase subunit D-like [K02149]
117105008: V-type proton ATPase subunit E-like [K02150]
117103190: V-type proton ATPase subunit F-like [K02151]
117121059: V-type proton ATPase subunit G 1-like [K02152]
117109918: V-type proton ATPase subunit H-like isoform X1 [K02144]
117103221: V-type proton ATPase 116 kDa subunit a-like isoform X1 [K02154]
117103223: V-type proton ATPase 116 kDa subunit a-like isoform X1 [K02154]
117115807: V-type proton ATPase 16 kDa proteolipid subunit [K02155]
117123745: V-type proton ATPase 21 kDa proteolipid subunit-like [K03661]
117106906: V-type proton ATPase subunit d 1-like [K02146]
117114618: LOW QUALITY PROTEIN: inorganic pyrophosphatase-like [K01507; EC 3.6.1.1]
117105712: phospholysine phosphohistidine inorganic pyrophosphate phosphatase-like [K11725; EC 3.6.1.1, 3.1.3.-]

The pathway described above: Oxidative phosphorylation - Anneissia japonica (feather star)
KEGG pathway ajc00190
Class: Metabolism > Energy metabolism

Modules complete in this genome:
NADH dehydrogenase (ubiquinone) Fe-S protein/flavoprotein complex, mitochondria (M00143)
Succinate dehydrogenase (ubiquinone) (M00148)
